Organism: Calocera cornea HHB12733. Proteins placed by automatic annotation (unreviewed entries).

Member: glycine hydroxymethyltransferase (EC 2.1.2.1). Genes: CALCODRAFT_498909 (A0A165ENC3)
  (6R)-5,10-methylene-5,6,7,8-tetrahydrofolate + glycine + H2O = (6S)-5,6,7,8-tetrahydrofolate + L-serine [RHEA:15481]
Member: formate--tetrahydrofolate ligase (EC 6.3.4.3). Genes: CALCODRAFT_546896 (A0A165J9A7)
  (6S)-5,6,7,8-tetrahydrofolate + formate + ATP = (6R)-10-formyltetrahydrofolate + ADP + phosphate [RHEA:20221]
Other members. Genes: CALCODRAFT_499019 (A0A165EL08), CALCODRAFT_498171 (A0A165EZ00)

Pathway: tetrahydrofolate interconversion (one-carbon metabolism) in Calocera cornea HHB12733.
